Organism: Homo sapiens

Components:
1. EPPIN (Eppin, UniProt O95925)
2. UMPS (Uridine 5'-monophosphate synthase, UniProt P11172)
3. GCDH (Glutaryl-CoA dehydrogenase, mitochondrial, UniProt Q92947)

hu.MAP: huMAP3_07670.1
Evidence: machine learning method evidence used in automatic assertion (ECO:0008004)

Complex: Predicted complex EPPIN-GCDH-UMPS
Complex Portal accession: CPX-15716